Pathway: Lysosome - Bos taurus (cow)
KEGG pathway bta04142
Organism: Bos taurus (cow) (Eukaryotes > Animals > Mammals > Artiodactyla)
The steps and any description are KEGG's general ones. This genome's genes are matched to them by orthology.
Class: Cellular Processes > Transport and catabolism

Lysosomes are membrane-delimited organelles in animal cells serving as the cell's main digestive compartment to which all sorts of macromolecules are delivered for degradation. They contain more than 40 hydrolases in an acidic environment (pH of about 5). After synthesis in the ER, lysosomal enzymes are decorated with mannose-6-phosphate residues, which are recognized by mannose-6-phosphate receptors in the trans-Golgi network. They are packaged into clathrin-coated vesicles and are transported to late endosomes. Substances for digestion are acquired by the lysosomes via a series of processes including endocytosis, phagocytosis, and autophagy.

Interactions and regulation:
  SUMF1 activates ARSA/ARSG/ARSB, GALNS, GNS, IDS and SGSH.

Genes:
  LIPA (100125267): lysosomal acid lipase/cholesteryl ester hydrolase precursor [K01052; EC 3.1.1.13]
  AP1G2 (100126076): AP-1 complex subunit gamma-like 2 [K12391]
  100138633: N-acetylglucosamine-1-phosphate transferase, gamma subunit [K10087]
  ABCA2 (100299651): ATP-binding cassette sub-family A member 2 isoform X1 [K05642]
  101904377: LOW QUALITY PROTEIN: beta-glucuronidase-like [K01195; EC 3.2.1.31]
  LITAFD (101906055): lITAF domain-containing protein isoform X1 [K19363]
  112441543: natural resistance-associated macrophage protein 2-like [K21398]
  GAA (280798): lysosomal alpha-glucosidase precursor [K12316; EC 3.2.1.20]
  NPC2 (280815): NPC intracellular cholesterol transporter 2 precursor [K13443]
  AP3D1 (281023): AP-3 complex subunit delta-1 [K12396]
  CLTA (281078): clathrin light chain A [K04644]
  CLTC (281080): clathrin heavy chain 1 [K04646]
  CTSB (281105): cathepsin B precursor [K01363; EC 3.4.22.1]
  CTSV (281108): cathepsin L2 precursor [K01365; EC 3.4.22.15]
  LGMN (281281): legumain precursor [K01369; EC 3.4.22.34]
  M6PR (281291): cation-dependent mannose-6-phosphate receptor precursor [K10089]
  PPT1 (281421): palmitoyl-protein thioesterase 1 precursor [K01074; EC 3.1.2.22]
  PSAP (281433): prosaposin precursor [K12382]
  CLTB (281698): clathrin light chain B [K04645]
  HYAL2 (281838): hyaluronidase-2 precursor [K01197; EC 3.2.1.35]
  IGF2R (281849): cation-independent mannose-6-phosphate receptor precursor [K06564]
  LAMP1 (281897): lysosome-associated membrane glycoprotein 1 precursor [K06528]
  MANBA (281909): beta-mannosidase precursor [K01192; EC 3.2.1.25]
  ATP6V0D1 (282148): V-type proton ATPase subunit d 1 [K02146]
  DNASE2 (282218): deoxyribonuclease-2-alpha precursor [K01158; EC 3.1.22.1]
  PLA2G15 (282271): phospholipase A2 group XV precursor [K06129; EC 3.1.1.5]
  MAN2B1 (282272): lysosomal alpha-mannosidase precursor [K12311; EC 3.2.1.24]
  SLC11A1 (282470): natural resistance-associated macrophage protein 1 [K12347]
  ATP6V1H (282657): V-type proton ATPase subunit H [K02144]
  CTSD (282883): cathepsin D precursor [K01379; EC 3.4.23.5]
  ATP6V0A1 (286768): V-type proton ATPase 116 kDa subunit a 1 [K02154]
  NPC1 (286772): NPC intracellular cholesterol transporter 1 precursor [K12385]
  ATP6AP1 (327687): V-type proton ATPase subunit S1 precursor [K03662]
  CTSS (327711): cathepsin S precursor [K01368; EC 3.4.22.27]
  ATP6V0A2 (338038): V-type proton ATPase 116 kDa subunit a 2 [K02154]
  CTSC (352958): dipeptidyl peptidase 1 precursor [K01275; EC 3.4.14.1]
  SPAM1 (353352): sperm adhesion molecule 1 precursor [K01197; EC 3.2.1.35]
  LAPTM4A (404135): lysosomal-associated transmembrane protein 4A [K12387]
  LAPTM4B (404155): lysosomal-associated transmembrane protein 4B [K12387]
  CD63 (404156): CD63 antigen [K06497]
  CTSZ (404187): cathepsin Z precursor [K08568; EC 3.4.18.1]
  AP1M1 (504310): AP-1 complex subunit mu-1 [K12393]
  HEXA (504468): beta-hexosaminidase subunit alpha precursor [K12373; EC 3.2.1.52]
  GM2A (504524): ganglioside GM2 activator precursor [K12383]
  CLN3 (504799): battenin [K12389]
  CD68 (504960): macrosialin precursor [K06501]
  SMPD1 (505097): sphingomyelin phosphodiesterase precursor [K12350; EC 3.1.4.12]
  ARSA (505514): arylsulfatase A precursor [K01134; EC 3.1.6.8]
  NEU1 (505554): sialidase-1 precursor [K01186; EC 3.2.1.18]
  505658: cathepsin G isoform X1 [K01319; EC 3.4.21.20]
  ATP6V0B (505684): V-type proton ATPase 21 kDa proteolipid subunit c'' [K03661]
  MCOLN1 (505738): mucolipin-1 isoform 2 [K04992]
  AP1B1 (506192): AP-1 complex subunit beta-1 [K12392]
  GLB1 (507188): beta-galactosidase precursor [K12309; EC 3.2.1.23]
  AP1G1 (507677): AP-1 complex subunit gamma-1 [K12391]
  GNPTG (508713): N-acetylglucosamine-1-phosphotransferase subunit gamma [K10087]
  AP3S2 (508867): AP-3 complex subunit sigma-2 [K12399]
  AP3M2 (509427): AP-3 complex subunit mu-2 [K12398]
  FUCA1 (509522): tissue alpha-L-fucosidase precursor [K01206; EC 3.2.1.51]
  GNPTAB (509610): N-acetylglucosamine-1-phosphotransferase subunits alpha/beta [K08239; EC 2.7.8.17]
  CTSF (509715): cathepsin F precursor [K01373; EC 3.4.22.41]
  509761: hyaluronidase PH-20 [K01197; EC 3.2.1.35]
  CD164 (509820): sialomucin core protein 24 precursor [K06546]
  509956: cathepsin G [K01319; EC 3.4.21.20]
  CTSH (510524): pro-cathepsin H precursor [K01366; EC 3.4.22.16]
  GGA3 (510539): ADP-ribosylation factor-binding protein GGA3 [K12404]
  ASAH1 (510620): acid ceramidase precursor [K12348; EC 3.5.1.23]
  CTSW (510967): cathepsin W precursor [K08569; EC 3.4.22.-]
  IDUA (511050): alpha-L-iduronidase isoform X1 [K01217; EC 3.2.1.76]
  AGA (511345): N(4)-(beta-N-acetylglucosaminyl)-L-asparaginase [K01444; EC 3.5.1.26]
  SORT1 (511591): sortilin isoform X3 [K12388]
  HGSNAT (511607): heparan-alpha-glucosaminide N-acetyltransferase isoform X1 [K10532; EC 2.3.1.78]
  ATP6V0D2 (511839): V-type proton ATPase subunit d 2 [K02146]
  AP4B1 (512078): AP-4 complex subunit beta-1 [K12401]
  LAPTM5 (512361): lysosomal-associated transmembrane protein 5 [K12387]
  GNS (512444): N-acetylglucosamine-6-sulfatase precursor [K01137; EC 3.1.6.14]
  512464: solute carrier family 11 (proton-coupled divalent metal ion transporters), member 2-like [K21398]
  CTSK (513038): cathepsin K precursor [K01371; EC 3.4.22.38]
  ARSG (513067): arylsulfatase G [K12381; EC 3.1.6.-]
  TCIRG1 (513684): V-type proton ATPase 116 kDa subunit a 3 [K02154]
  AP3M1 (514761): AP-3 complex subunit mu-1 [K12398]
  CTSL (515200): procathepsin L precursor [K01365; EC 3.4.22.15]
  HYAL1 (515397): hyaluronidase-1 precursor [K01197; EC 3.2.1.35]
  TPP1 (515575): tripeptidyl-peptidase 1 precursor [K01279; EC 3.4.14.9]
  GUSB (515687): beta-glucuronidase precursor [K01195; EC 3.2.1.31]
  FUCA2 (515729): plasma alpha-L-fucosidase precursor [K01206; EC 3.2.1.51]
  AP1M2 (515766): AP-1 complex subunit mu-2 [K12393]
  GALNS (515809): N-acetylgalactosamine-6-sulfatase precursor [K01132; EC 3.1.6.4]
  NAGPA (515935): N-acetylglucosamine-1-phosphodiester alpha-N-acetylglucosaminidase precursor [K01125; EC 3.1.4.45]
  MFSD8 (515944): major facilitator superfamily domain-containing protein 8 [K12307]
  PPT2 (516797): lysosomal thioesterase PPT2 precursor [K01074; EC 3.1.2.22]
  ACP5 (517002): tartrate-resistant acid phosphatase type 5 precursor [K14379; EC 3.1.3.2]
  GGA2 (517031): ADP-ribosylation factor-binding protein GGA2 [K12404]
  HYAL4 (518161): hyaluronidase-4 [K01197; EC 3.2.1.35]
  CTSA (518169): lysosomal protective protein precursor [K13289; EC 3.4.16.5]
  ATP6V0A4 (518974): V-type proton ATPase 116 kDa subunit a 4 [K02154]
  LITAF (520564): lipopolysaccharide-induced tumor necrosis factor-alpha factor [K19363]
  SLC11A2 (521189): natural resistance-associated macrophage protein 2 [K21398]
  DNASE2B (525117): deoxyribonuclease-2-beta precursor [K01158; EC 3.1.22.1]
  HYAL6 (527125): hyaluronidase-4 [K01197; EC 3.2.1.35]
  LAMP2 (529148): lysosome-associated membrane glycoprotein 2 isoform 2 precursor [K06528]
  CLN5 (529186): ceroid-lipofuscinosis neuronal protein 5 [K12390]
  PSAPL1 (529295): proactivator polypeptide-like 1 precursor [K12382]
  ABCB9 (529923): ABC-type oligopeptide transporter ABCB9 [K05656]
  SLC17A5 (530164): sialin [K12301]
  LAMP3 (531327): lysosome-associated membrane glycoprotein 3 [K06562]
  ENTPD4 (531411): ectonucleoside triphosphate diphosphohydrolase 4 [K12305; EC 3.6.1.6]
  MEAK7 (531539): LOW QUALITY PROTEIN: MTOR-associated protein MEAK7 [K27947]
  GLA (532742): alpha-galactosidase A [K01189; EC 3.2.1.22]
  SCARB2 (533177): lysosome membrane protein 2 precursor [K12384]
  NAGA (533357): alpha-N-acetylgalactosaminidase precursor [K01204; EC 3.2.1.49]
  GALC (533428): galactocerebrosidase [K01202; EC 3.2.1.46]
  DMXL1 (534524): dmX-like protein 1 isoform X7 [K24155]
  GGA1 (534634): ADP-ribosylation factor-binding protein GGA1 [K12404]
  ACP2 (535407): lysosomal acid phosphatase isoform 1 precursor [K14410; EC 3.1.3.2]
  SGSH (535442): N-sulphoglucosamine sulphohydrolase precursor [K01565; EC 3.10.1.1]
  AP4E1 (536144): AP-4 complex subunit epsilon-1 [K12400]
  AP3S1 (536359): AP-3 complex subunit sigma-1 [K12399]
  SUMF1 (536435): formylglycine-generating enzyme precursor [K13444; EC 1.8.3.7]
  WDR7 (536469): WD repeat-containing protein 7 [K24738]
  GBA1 (537087): lysosomal acid glucosylceramidase precursor [K01201; EC 3.2.1.45]
  ARSB (538401): arylsulfatase B precursor [K01135; EC 3.1.6.12]
  NAPSA (539259): napsin-A isoform X2 [K08565; EC 3.4.23.-]
  AP1S3 (540693): AP-1 complex subunit sigma-3 [K12395]
  NCOA7 (541071): nuclear receptor coactivator 7 isoform X7 [K25442]
  IDS (541272): iduronate 2-sulfatase precursor [K01136; EC 3.1.6.13]
  ATP6V0C (550622): V-type proton ATPase 16 kDa proteolipid subunit c [K02155]
  CTNS (613527): cystinosin precursor [K12386]
  AP1S2 (616331): AP-1 complex subunit sigma-2 [K12394]
  HYAL3 (616562): hyaluronidase-3 precursor [K01197; EC 3.2.1.35]
  CTSO (616804): cathepsin O [K01374; EC 3.4.22.42]
  AP4S1 (618267): AP-4 complex subunit sigma-1 [K12403]
  HEXB (618571): beta-hexosaminidase subunit beta preproprotein [K12373; EC 3.2.1.52]
  AP3B1 (767602): AP-3 complex subunit beta-1 [K12397]
  AP4M1 (768040): AP-4 complex subunit mu-1 [K12402]
  AP1S1 (768053): AP-1 complex subunit sigma-1A [K12394]
  782343: V-type H+-transporting ATPase subunit H [K02144]
  DMXL2 (782535): dmX-like protein 2 isoform X1 [K24155]
  AP3B2 (784163): AP-3 complex subunit beta-2 [K12397]
  786974: beta-hexosaminidase subunit beta [K12373; EC 3.2.1.52]
  NAGLU (789125): alpha-N-acetylglucosaminidase precursor [K01205; EC 3.2.1.50]

Compounds on the reference map, across all species:
ATP; ADP; D-Mannose; D-Mannose 6-phosphate

Related pathways:
  Other glycan degradation; Glycosaminoglycan degradation; SNARE interactions in vesicular transport; Autophagy - animal; Endocytosis

References:
  Eskelinen EL et al. At the acidic edge: emerging functions for lysosomal membrane proteins. Trends Cell Biol 13:137-45 (2003) doi:10.1016/S0962-8924(03)00005-9
  Neufeld EF. Lysosomal storage diseases. Annu Rev Biochem 60:257-80 (1991) PMID:1883197
  von Figura K and Hasilik A. Lysosomal enzymes and their receptors. Annu Rev Biochem 55:167-93 (1986) PMID:2943218
  Janvier K and Bonifacino JS. Role of the endocytic machinery in the sorting of lysosome-associated membrane proteins. Mol Biol Cell 16:4231-42 (2005) doi:10.1091/mbc.E05-03-0213
  Vergarajauregui S and Puertollano R. Mucolipidosis type IV: the importance of functional lysosomes for efficient autophagy. Autophagy 4:832-4 (2008) doi:10.4161/auto.6567
  Jaskolka MC et al. RAVE and Rabconnectin-3 Complexes as Signal Dependent Regulators of Organelle Acidification. Front Cell Dev Biol 9:698190 (2021) doi:10.3389/fcell.2021.698190
  Majdoul S and Compton AA. Lessons in self-defence: inhibition of virus entry by intrinsic immunity. Nat Rev Immunol 10.1038/s41577-021-00626-8 (2021) doi:10.1038/s41577-021-00626-8
